SNARE interactions in vesicular transport - Paramormyrops kingsleyae
KEGG pathway pki04130
Organism: Paramormyrops kingsleyae (Eukaryotes > Animals > Fishes > other Teleostei)
Projected from a reference pathway through KEGG orthologs, so not all of it need apply to this organism.
Class: Genetic Information Processing > Folding, sorting and degradation

[Interactions and regulation (reference wiring, genes placed by orthology)]
- vamp2 group (vamp2, vamp3, 111841366 [VAMP1], 111839718 [VAMP2]) activates the complex of snap23/111859958 [SNAP23] + stx3b group (stx3b, stx2b, stx3a, stx4, 111841522 [STX1A], 111847865 [STX1A], 111838288 [STX1B_2_3], 111855341 [STX1B_2_3], 111859749 [STX1B_2_3]).
- vamp4 activates the complex of snap23/111859958 [SNAP23] + stx3b group.
- vamp4 activates the complex of stx16 + stx6 + vti1a/vti1b.
- ykt6/111857472 [YKT6] activates the complex of vti1a/vti1b + stx8 + stx7l.
- bet1l/bet1 activates the complex of sec22bb/111836609 [SEC22] + gosr2 + 111835140 [STX5]/111843736 [STX5].
- sec22bb/111836609 [SEC22] activates the complex of bnip1b/bnip1a + use1 + stx18.

[Genes]
- 111841522: syntaxin-1A-like isoform X1 [K04560]
- 111847865: syntaxin-1A isoform X1 [K04560]
- stx3b (111836300): syntaxin-3-like isoform X1 [K08486]
- 111838288: syntaxin-1B-like [K08486]
- stx2b (111851786): syntaxin-2 isoform X1 [K08486]
- 111855341: syntaxin-1A-like [K08486]
- 111859749: syntaxin-1B [K08486]
- stx3a (111861072): syntaxin-3-like [K08486]
- 111852084: syntaxin-19-like [K08487]
- stx11b.1 (111856342): syntaxin-11-like isoform X1 [K08487]
- 111856351: syntaxin-11-like isoform X1 [K08487]
- stx11a (111857906): syntaxin-11-like [K08487]
- 111859052: syntaxin-19-like [K08487]
- stx7l (111843053): syntaxin-7 [K08488]
- stx16 (111835249): syntaxin-16 isoform X1 [K08489]
- 111835140: syntaxin-5-like [K08490]
- 111843736: syntaxin-5-like [K08490]
- stx17 (111844236): syntaxin-17 [K08491]
- stx18 (111837731): syntaxin-18 isoform X1 [K08492]
- vti1a (111858149): vesicle transport through interaction with t-SNAREs homolog 1A isoform X1 [K08493]
- vti1b (111859961): vesicle transport through interaction with t-SNAREs homolog 1B [K08493]
- 111852952: Golgi SNAP receptor complex member 1-like isoform X1 [K08495]
- gosr1 (111861176): Golgi SNAP receptor complex member 1 isoform X1 [K08495]
- gosr2 (111832886): Golgi SNAP receptor complex member 2 [K08496]
- bnip1b (111836024): vesicle transport protein SEC20-like isoform X1 [K08497]
- bnip1a (111860709): vesicle transport protein SEC20 [K08497]
- stx6 (111844657): syntaxin-6 [K08498]
- stx8 (111833567): syntaxin-8 [K08501]
- bet1l (111840419): BET1-like protein [K08504]
- bet1 (111843882): BET1 homolog [K08504]
- use1 (111847604): vesicle transport protein USE1 isoform X1 [K08507]
- snap23 (111852021): synaptosomal-associated protein 23 isoform X1 [K08508]
- 111859958: synaptosomal-associated protein 23-like [K08508]
- snap29 (111854361): synaptosomal-associated protein 29 [K08509]
- 111841366: vesicle-associated membrane protein 1-like [K08510]
- 111835579: vesicle-associated membrane protein 8-like [K08512]
- vamp8 (111848605): vesicle-associated membrane protein 8-like [K08512]
- vamp4 (111834951): vesicle-associated membrane protein 4 [K08513]
- 111847491: vesicle-associated membrane protein 5-like [K08514]
- vamp5 (111848598): vesicle-associated membrane protein 5-like [K08514]
- vamp7 (111846322): vesicle-associated membrane protein 7 [K08515]
- 111857472: synaptobrevin homolog YKT6-like [K08516]
- ykt6 (111861179): synaptobrevin homolog YKT6 isoform X1 [K08516]
- 111836609: vesicle-trafficking protein SEC22b-B-like isoform X1 [K08517]
- sec22bb (111860166): vesicle-trafficking protein SEC22b isoform X1 [K08517]
- stx4 (111852388): syntaxin-4-like [K13502]
- 111839718: vesicle-associated membrane protein 2-like [K13504]
- vamp2 (111852931): vesicle-associated membrane protein 2 [K13504]
- vamp3 (111840968): vesicle-associated membrane protein 3 [K13505]
